# Cytoskeleton organisation > microtubular network > Kinesin microtubule-based motor protein activities

Organism: Solanum lycopersicum
Source: MapMan bin assignment (MapMan store resource 539)

Cytoskeleton organisation > microtubular network > Kinesin microtubule-based motor protein activities > motor protein (Kinesin-1) (1):
Solyc01g098670

Cytoskeleton organisation > microtubular network > Kinesin microtubule-based motor protein activities > motor protein (Kinesin-12) (6):
LOC101264472, Solyc01g057320, TKR, Solyc11g071730, LOC101268614, LOC101262096

Cytoskeleton organisation > microtubular network > Kinesin microtubule-based motor protein activities > motor protein (Kinesin-13) (4):
- LOC101245362 (kinesin-like protein KIN-13A)
- LOC101260217 (kinesin-like protein KIN-13B)
- LOC101260706 (kinesin-like protein KIN-13A)
- Solyc01g066820

Cytoskeleton organisation > microtubular network > Kinesin microtubule-based motor protein activities > motor protein (Kinesin-14) (14):
- LOC101249021 (kinesin-like protein KIN-14U)
- LOC101255070 (kinesin-like protein KIN-14Q)
- LOC101260250 (kinesin-like protein KIN-14N)
- LOC101261343 (kinesin-like protein KIN-14F)
- LOC101264158 (kinesin-like protein KIN-14I)
- LOC101264370 (kinesin-like protein KIN-14I)
- LOC101265093 (kinesin-like protein KIN-14R)
- LOC101267960 (kinesin-like protein KIN-14E)
- LOC101268475 (kinesin-like protein KIN-14I)
- Solyc01g098980
- Solyc04g016080
- Solyc06g069130
- Solyc11g010560
- Solyc12g005250

Cytoskeleton organisation > microtubular network > Kinesin microtubule-based motor protein activities > motor protein (Kinesin-U) (3):
LOC101255832, LOC101258682, LOC101268735

Cytoskeleton organisation > microtubular network > Kinesin microtubule-based motor protein activities > motor protein (Kinesin-4) (2):
Solyc04g076310, LOC101247910

Cytoskeleton organisation > microtubular network > Kinesin microtubule-based motor protein activities > motor protein (Kinesin-5) (6):
LOC101247848, LOC101255463, LOC101257029, LOC101257270, LOC101268334, Solyc09g007030

Cytoskeleton organisation > microtubular network > Kinesin microtubule-based motor protein activities > motor protein (Kinesin-6) (1):
- Solyc08g042030

Cytoskeleton organisation > microtubular network > Kinesin microtubule-based motor protein activities > motor protein (Kinesin-7) (12):
- LOC101251548 (kinesin-like protein KIN-7E)
- LOC101252039 (kinesin-like protein KIN-7C)
- LOC101252983 (kinesin-like protein KIN-7E)
- LOC101253748 (kinesin-like protein KIN-7D, mitochondrial)
- LOC101259004 (kinesin-like protein KIN-7D, mitochondrial)
- LOC101259831 (kinesin-like protein KIN-7O)
- LOC101263097 (kinesin-like protein NACK1)
- LOC101264334 (kinesin-like protein KIN-7C, mitochondrial)
- LOC101264563 (kinesin-like protein KIN-7D, mitochondrial)
- LOC101266568 (kinesin-like protein KIN-7E)
- LOC101267251 (kinesin-like protein NACK2)
- Solyc03g053080

Cytoskeleton organisation > microtubular network > Kinesin microtubule-based motor protein activities > motor protein (Kinesin-8) (2):
- LOC101245044 (kinesin-like protein KIN-8A)
- LOC101247098 (kinesin-like protein KIN-8B)

Cytoskeleton organisation > microtubular network > Kinesin microtubule-based motor protein activities > motor protein (Kinesin-10) (4):
LOC101263672, LOC101262861, LOC101255427, LOC101256257

Identifier: 20.1.3
Parent bin: Cytoskeleton organisation > microtubular network
Child terms with annotated genes: Cytoskeleton organisation > microtubular network > Kinesin microtubule-based motor protein activities > motor protein (Kinesin-1) (1); Cytoskeleton organisation > microtubular network > Kinesin microtubule-based motor protein activities > motor protein (Kinesin-12) (6); Cytoskeleton organisation > microtubular network > Kinesin microtubule-based motor protein activities > motor protein (Kinesin-13) (4); Cytoskeleton organisation > microtubular network > Kinesin microtubule-based motor protein activities > motor protein (Kinesin-14) (14); Cytoskeleton organisation > microtubular network > Kinesin microtubule-based motor protein activities > motor protein (Kinesin-U) (3); Cytoskeleton organisation > microtubular network > Kinesin microtubule-based motor protein activities > motor protein (Kinesin-4) (2); Cytoskeleton organisation > microtubular network > Kinesin microtubule-based motor protein activities > motor protein (Kinesin-5) (6); Cytoskeleton organisation > microtubular network > Kinesin microtubule-based motor protein activities > motor protein (Kinesin-6) (1); Cytoskeleton organisation > microtubular network > Kinesin microtubule-based motor protein activities > motor protein (Kinesin-7) (12); Cytoskeleton organisation > microtubular network > Kinesin microtubule-based motor protein activities > motor protein (Kinesin-8) (2); Cytoskeleton organisation > microtubular network > Kinesin microtubule-based motor protein activities > motor protein (Kinesin-10) (4)
